Organism: Thalassotalea crassostreae LPB0090, genome GCF_001831495.1 (Gammaproteobacteria); 9 of 12 orthologous groups of one pathway present.

- CpaA, Flp/Tad pilus assembly peptidase CpaA/TadV (COG4960): LT090_RS11945 (WP_068545743.1, 190 aa)
- CpaB, Flp/Tad pilus assembly protein CpaB/RcpC (COG3745): LT090_RS11935 (WP_068545744.1, 280 aa)
- CpaC, Flp/Tad pilus assembly secretin CpaC/RcpA (COG4964): LT090_RS11930 (WP_068545745.1, 491 aa)
- CpaE, Flp/Tad pilus assembly ATPase CpaE/TadZ, contains N-terminal REC/TadZ_N domain (COG4963): LT090_RS11905 (WP_082897104.1, 413 aa)
- CpaF, Flp/Tad pilus assembly ATPase CpaF/TadA (COG4962): LT090_RS11900 (WP_068545750.1, 441 aa)
- TadB, Flp/Tad pilus assembly platform protein TadB (COG4965): LT090_RS11895 (WP_068545751.1, 321 aa)
- TadC, Flp/Tad pilus assembly platform protein TadC (COG2064): LT090_RS11890 (WP_068545752.1, 322 aa)
- TadD, Flp/Tad pilus assembly pilotin TadD, contains TPR repeats (COG5010): LT090_RS10780 (WP_068546689.1, 259 aa), LT090_RS11885 (WP_068545753.1, 456 aa), LT090_RS15275 (WP_068544409.1, 913 aa)
- TadE, Flp/Tad pilus assembly protein TadE/TadG (TadG includes C-terminal von Willebrand factor A (vWFA) domain) (COG4961): LT090_RS11915 (WP_068545748.1, 171 aa), LT090_RS11920 (WP_068545747.1, 448 aa)
Not found in this genome: Flp (COG3847), RcpB (COG6008), TadF (COG6007)

Pathway or system: Flp/Tad pili.
